A KEGG organism pathway
Organism: Syngnathus scovelli (Gulf pipefish) (Eukaryotes > Animals > Fishes > other Teleostei)
The steps and any description are KEGG's general ones. This genome's genes are matched to them by orthology.

Reactions:
  Ammonia => L-Glutamine. ATP + L-Glutamate + Ammonia <=> ADP + Orthophosphate + L-Glutamine (R00253, EC 6.3.1.2). Catalysed by glutamine synthetase: glulb (125975521), glula (125984496), 125979352, 125979353.
  L-Glutamate <=> Ammonia. L-Glutamate + NAD+ + H2O <=> 2-Oxoglutarate + Ammonia + NADH + H+ (R00243, EC 1.4.1.3). Catalysed by glutamate dehydrogenase (NAD(P)+): 125978160, glud1b (125990885).
  L-Glutamate <=> Ammonia. L-Glutamate + NADP+ + H2O <=> 2-Oxoglutarate + Ammonia + NADPH + H+ (R00248, EC 1.4.1.3). Catalysed by glutamate dehydrogenase (NAD(P)+): 125978160, glud1b.
  CO2 => HCO3-. HCO3- + H+ <=> CO2 + H2O (R10092, EC 4.2.1.1). Catalysed by carbonic anhydrase: ca14 (125975737), ca8 (125984461), ca5a (125970235), ca12 (125970731), ca6 (125988194); carbonic anhydrase 2: cahz (125985047), 125985694, 125985695, 125985696; carbonic anhydrase 4: ca4a (125982369), 125982716, 125990914, ca15b (125990929).

Compounds on the reference map, across all species:
Oxygen; CO2; Ammonia; L-Glutamate; Formate; L-Glutamine; Nitrite; Carbamoyl phosphate; Hydroxylamine; Nitrate; HCO3-; Formamide; Nitric oxide; Nitrogen; Nitrile; Nitrous oxide; Cyanate; Carbamate; Hydrazine; Nitroalkane

The pathway described above: Nitrogen metabolism - Syngnathus scovelli (Gulf pipefish)
KEGG pathway sscv00910
Class: Metabolism > Energy metabolism

The biological process of the nitrogen cycle is a complex interplay among many microorganisms catalyzing different reactions, where nitrogen is found in various oxidation states ranging from +5 in nitrate to -3 in ammonia. The core nitrogen cycle involves four reduction pathways and two oxidation pathways. Nitrogen fixation is the process of reducing atmospheric molecular nitrogen to ammonia, a biologically useful reduced form incorporated into amino acids and other vital compounds. The ability of fixing atmospheric nitrogen by the nitrogenase enzyme complex is present in restricted prokaryotes (diazotrophs). The other reduction pathways are assimilatory nitrate reduction and dissimilatory nitrate reduction both for conversion to ammonia, and denitrification. Denitrification is a respiration in which nitrate or nitrite is reduced as a terminal electron acceptor under low oxygen or anoxic conditions, producing gaseous nitrogen compounds (N2, NO and N2O) to the atmosphere. The two oxidation pathways are nitrification and anaerobic ammonium oxidation (anammox). Nitrification is the oxidation of ammonia (NH3) with oxygen into nitrite followed by the oxidation of nitrite into nitrate. The first step is performed by ammonia-oxidizing microorganisms (e.g., Nitrosomonas and Nitrosococcus) and the second step by nitrite-oxidizing microorganisms (e.g., Nitrobacter). Anammox is a biochemical process of oxidizing ammonium (NH4+) into dinitrogen gas (N2) using nitrite as an electron acceptor. It occurs in the anammoxosome, a membrane bound compartment inside the cytoplasm, of anammox bacteria (e.g., Planctomycetes).

Related pathways:
  Arginine biosynthesis; Alanine, aspartate and glutamate metabolism; Glyoxylate and dicarboxylate metabolism
